A KEGG organism pathway
Organism: Phaeobacter gallaeciensis DSM 26640 (Prokaryotes > Bacteria > Alphaproteobacteria > Phaeobacter)
Derived from the reference map by orthology, which does not show that the pathway is active here.

Reactions
  2-Oxo-2,3-dihydrofuran-5-acetate => 3-Oxoadipate. 2-Oxo-2,3-dihydrofuran-5-acetate + H2O <=> 3-Oxoadipate (R02991, EC 3.1.1.24). Catalysed by 3-oxoadipate enol-lactonase: Gal_03044.
  Cyclohexane-1-carboxylate => trans-4-Hydroxycyclohexanecarboxylate. Cyclohexane-1-carboxylate + 2 Reduced ferredoxin + Oxygen + 2 H+ <=> trans-4-Hydroxycyclohexanecarboxylate + 2 Oxidized ferredoxin + H2O (R13327, EC 1.14.15.40). Catalysed by 3-phenylpropionate/trans-cinnamate dioxygenase ferredoxin reductase component: Gal_00503; ferredoxin, 2Fe-2S: Gal_01024.
  2-Hydroxymuconate <=> gamma-Oxalocrotonate (R03966, EC 5.3.2.6). Catalysed by 4-oxalocrotonate tautomerase: Gal_03838.
  Benzene-1,2,4-triol => 3-Hydroxy-cis,cis-muconate. Benzene-1,2,4-triol + Oxygen <=> 3-Hydroxy-cis,cis-muconate (R04061, EC 1.13.11.37). Catalysed by hydroxyquinol 1,2-dioxygenase: Gal_04184.
  2-Maleylacetate => 3-Oxoadipate. 3-Oxoadipate + NAD+ <=> 2-Maleylacetate + NADH + H+ (R02988, EC 1.3.1.32). Catalysed by maleylacetate reductase: Gal_04190.
  3-Oxoadipyl-CoA => Succinyl-CoA + Acetyl-CoA. Succinyl-CoA + Acetyl-CoA <=> CoA + 3-Oxoadipyl-CoA (R00829, EC 2.3.1.16, 2.3.1.174). Catalysed by acetyl-CoA acyltransferase: Gal_03090; 3-oxoadipyl-CoA thiolase: Gal_03093.
  3-Oxoadipate => Succinyl-CoA. 3-Oxoadipate + Acetyl-CoA <=> Acetoacetate + Succinyl-CoA (R13360, EC 2.3.1.318). Catalysed by 3-oxoadipate:acetyl-CoA acetyltransferase: Gal_04183, Gal_03252.
  2-Maleylacetate => 3-Oxoadipate. 3-Oxoadipate + NADP+ <=> 2-Maleylacetate + NADPH + H+ (R02989, EC 1.3.1.32). Catalysed by maleylacetate reductase: Gal_04190.
  3,4-Dihydroxybenzoate => 3-Carboxy-cis,cis-muconate. 3,4-Dihydroxybenzoate + Oxygen <=> 3-Carboxy-cis,cis-muconate (R01631, EC 1.13.11.3). Catalysed by protocatechuate 3,4-dioxygenase, alpha subunit: Gal_03251; protocatechuate 3,4-dioxygenase, beta subunit: Gal_01062, Gal_03250.
  3-Carboxy-cis,cis-muconate => 2-Carboxy-2,5-dihydro-5-oxofuran-2-acetate. 2-Carboxy-2,5-dihydro-5-oxofuran-2-acetate <=> 3-Carboxy-cis,cis-muconate (R03307, EC 5.5.1.2). Catalysed by 3-carboxy-cis,cis-muconate cycloisomerase: Gal_03045.
  2-Carboxy-2,5-dihydro-5-oxofuran-2-acetate <=> 2-Oxo-2,3-dihydrofuran-5-acetate. 2-Carboxy-2,5-dihydro-5-oxofuran-2-acetate <=> 2-Oxo-2,3-dihydrofuran-5-acetate + CO2 (R03470, EC 4.1.1.44). Catalysed by 4-carboxymuconolactone decarboxylase: Gal_01288, Gal_02443, Gal_03249, Gal_02485.
  4-Hydroxybenzoate <=> 3,4-Dihydroxybenzoate. 4-Hydroxybenzoate + Oxygen + NADPH + H+ <=> 3,4-Dihydroxybenzoate + NADP+ + H2O (R01298, EC 1.14.13.2). Catalysed by p-hydroxybenzoate 3-monooxygenase: Gal_03225.
  4-Hydroxybenzoyl-CoA => 4-Hydroxybenzoate. 4-Hydroxybenzoyl-CoA + H2O <=> 4-Hydroxybenzoate + CoA (R01301, EC 3.1.2.23). Catalysed by 4-hydroxybenzoyl-CoA thioesterase: Gal_03454.
  3-Hydroxypimeloyl-CoA => 3-Oxopimeloyl-CoA. 3-Hydroxypimeloyl-CoA + NAD+ <=> 3-Oxopimeloyl-CoA + NADH + H+ (R05305, EC 1.1.1.35). Catalysed by 3-hydroxyacyl-CoA dehydrogenase / enoyl-CoA hydratase / 3-hydroxybutyryl-CoA epimerase: Gal_02203; 3-hydroxyacyl-CoA dehydrogenase: Gal_03091.
  3-Oxopimeloyl-CoA => Glutaryl-CoA. 3-Oxopimeloyl-CoA + CoA <=> Glutaryl-CoA + Acetyl-CoA (R05586, EC 2.3.1.16). Catalysed by acetyl-CoA acyltransferase: Gal_03090.
  Glutaryl-CoA => Crotonoyl-CoA. Glutaryl-CoA + Electron-transferring flavoprotein <=> Crotonoyl-CoA + Reduced electron-transferring flavoprotein + CO2 (R02488, EC 1.3.8.6). Catalysed by glutaryl-CoA dehydrogenase: Gal_01830.
  Crotonoyl-CoA => (S)-3-Hydroxybutanoyl-CoA. (S)-3-Hydroxybutanoyl-CoA <=> Crotonoyl-CoA + H2O (R03026, EC 4.2.1.17). Catalysed by 3-hydroxyacyl-CoA dehydrogenase / enoyl-CoA hydratase / 3-hydroxybutyryl-CoA epimerase: Gal_02203.
  (S)-3-Hydroxybutanoyl-CoA => Acetoacetyl-CoA. (S)-3-Hydroxybutanoyl-CoA + NADP+ <=> Acetoacetyl-CoA + NADPH + H+ (R01976, EC 1.1.1.157). Catalysed by 3-hydroxybutyryl-CoA dehydrogenase: Gal_00256.
  Acetoacetyl-CoA => Acetyl-CoA. 2 Acetyl-CoA <=> CoA + Acetoacetyl-CoA (R00238, EC 2.3.1.16, 2.3.1.9). Catalysed by acetyl-CoA C-acetyltransferase: Gal_03162, Gal_02202, Gal_03502, Gal_03377, Gal_03090.
  3-Hydroxybenzoate => 2,5-Dihydroxybenzoate. 3-Hydroxybenzoate + Oxygen + NADH + H+ <=> 2,5-Dihydroxybenzoate + NAD+ + H2O (R02589, EC 1.14.13.24). Catalysed by 3-hydroxybenzoate 6-monooxygenase: Gal_04153.

The pathway described above: Benzoate degradation - Phaeobacter gallaeciensis DSM 26640
KEGG pathway pgd00362
Class: Metabolism > Xenobiotics biodegradation and metabolism
